TRNA-queuosine biosynthesis in Lichenibacterium ramalinae

Class: tRNA modification. Proteins placed by automatic annotation (unreviewed entries).

Member: preQ1 synthase (EC 1.7.1.13). Genes: queF (D3272_11455, A0A4Q2REM0)
  7-aminomethyl-7-carbaguanine + 2 NADP(+) = 7-cyano-7-carbaguanine + 2 NADPH + 3 H(+) [RHEA:13409]
Member: tRNA-guanosine(34) preQ1 transglycosylase (EC 2.4.2.29). Genes: tgt (D3272_11400, A0A4Q2RDS0)
  7-aminomethyl-7-carbaguanine + guanosine(34) in tRNA = 7-aminomethyl-7-carbaguanosine(34) in tRNA + guanine [RHEA:24104]
Member: S-adenosylmethionine:tRNA ribosyltransferase-isomerase (EC 2.4.99.17). Genes: queA (D3272_11395, A0A4Q2RFD3)
  7-aminomethyl-7-carbaguanosine(34) in tRNA + S-adenosyl-L-methionine = epoxyqueuosine(34) in tRNA + adenine + L-methionine + 2 H(+) [RHEA:32155]
Member: epoxyqueuosine reductase (EC 1.17.99.6). Genes: queG (D3272_07620, A0A4Q2RFF3)
  epoxyqueuosine(34) in tRNA + AH2 = queuosine(34) in tRNA + A + H2O [RHEA:32159]
